Organism: Rhodococcus triatomae. Proteins placed by automatic annotation (unreviewed entries).

Sub-pathway: AMP from ADP
Step 1 of 1: adenylate kinase (EC 2.7.4.3). Genes: adk (SAMN05444695_11749, A0A1G8R9A7)
  AMP + ATP = 2 ADP [RHEA:12973]

Pathway: AMP biosynthesis via salvage pathway (purine metabolism) in Rhodococcus triatomae.
